Organism: Eucalyptus grandis
Source: MapMan bin assignment (PLAZA 5.0)

Genes assigned to this bin (1):
- LOC104441236 (coatomer subunit epsilon-1)

MapMan bin: Vesicle trafficking > Golgi-ER retrograde trafficking > Coat protein I (COPI) coatomer machinery > coat protein complex > subunit epsilon
Identifier: 22.2.1.1.3
Parent bin: Vesicle trafficking > Golgi-ER retrograde trafficking > Coat protein I (COPI) coatomer machinery > coat protein complex
